Organism: Campylobacter gracilis RM3268. Proteins placed by automatic annotation (unreviewed entries).

Sub-pathway: UMP from uracil
Step 1 of 1: uracil phosphoribosyltransferase (EC 2.4.2.9). Genes: upp (CAMGR0001_0863, C8PG70)
  UMP + diphosphate = 5-phospho-alpha-D-ribose 1-diphosphate + uracil [RHEA:13017]

Pathway: UMP biosynthesis via salvage pathway (pyrimidine metabolism) in Campylobacter gracilis RM3268.
